Polyketide sugar unit biosynthesis - Bordetella holmesii ATCC 51541
KEGG pathway bho00523
Organism: Bordetella holmesii ATCC 51541 (Prokaryotes > Bacteria > Betaproteobacteria > Bordetella)
Derived from the reference map by orthology, which does not show that the pathway is active here.
Class: Metabolism > Metabolism of terpenoids and polyketides

dTDP-L-Rha biosynthesis, Glc-1P => dTDP-L-Rha (module M00793, complete in this genome)
(1) D-Glucose 1-phosphate => dTDP-glucose. dTTP + D-Glucose 1-phosphate <=> Diphosphate + dTDP-glucose (R02328, EC 2.7.7.24). Catalysed by glucose-1-phosphate thymidylyltransferase: rfbA (D560_1298).
(2) dTDP-glucose => dTDP-4-oxo-6-deoxy-D-glucose. dTDP-glucose <=> dTDP-4-oxo-6-deoxy-D-glucose + H2O (R06513, EC 4.2.1.46). Catalysed by dTDP-glucose 4,6-dehydratase: rfbB (D560_1300).
(3) dTDP-4-oxo-6-deoxy-D-glucose <=> dTDP-4-dehydro-beta-L-rhamnose (R06514, EC 5.1.3.13). Catalysed by dTDP-4-dehydrorhamnose 3,5-epimerase: rfbC (D560_1297).
(4) dTDP-4-dehydro-beta-L-rhamnose => dTDP-L-rhamnose. dTDP-L-rhamnose + NADP+ <=> dTDP-4-dehydro-beta-L-rhamnose + NADPH + H+ (R02777, EC 1.1.1.133). Catalysed by dTDP-4-dehydrorhamnose reductase: rfbD (D560_1299).

Modules complete in this genome
dTDP-L-Rha biosynthesis, Glc-1P => dTDP-L-Rha (M00793)
